Thiamine diphosphate biosynthesis in Proteiniphilum saccharofermentans

Class: Cofactor biosynthesis. Proteins placed by automatic annotation (unreviewed entries).

Sub-pathway: 4-methyl-5-(2-phosphoethyl)-thiazole from 5-(2-hydroxyethyl)-4-methylthiazole
Step 1 of 1: hydroxyethylthiazole kinase (EC 2.7.1.50). Genes: thiM (PSM36_1777, A0A1R3TAH2)
  5-(2-hydroxyethyl)-4-methylthiazole + ATP = 4-methyl-5-(2-phosphooxyethyl)-thiazole + ADP + H(+) [RHEA:24212]

Sub-pathway: thiamine phosphate from 4-amino-2-methyl-5-diphosphomethylpyrimidine and 4-methyl-5-(2-phosphoethyl)-thiazole
Step 1 of 1: thiamine phosphate synthase (EC 2.5.1.3). Genes: thiE (PSM36_1776, A0A1R3SWD0)
  2-[(2R,5Z)-2-carboxy-4-methylthiazol-5(2H)-ylidene]ethyl phosphate + 4-amino-2-methyl-5-(diphosphooxymethyl)pyrimidine + 2 H(+) = thiamine phosphate + CO2 + diphosphate [RHEA:47844]
  4-methyl-5-(2-phosphooxyethyl)-thiazole + 4-amino-2-methyl-5-(diphosphooxymethyl)pyrimidine + H(+) = thiamine phosphate + diphosphate [RHEA:22328]
  2-(2-carboxy-4-methylthiazol-5-yl)ethyl phosphate + 4-amino-2-methyl-5-(diphosphooxymethyl)pyrimidine + 2 H(+) = thiamine phosphate + CO2 + diphosphate [RHEA:47848]

Sub-pathway: thiamine diphosphate from thiamine phosphate
Step 1 of 1: thiamine-phosphate kinase (EC 2.7.4.16). Genes: thiL (PSM36_2820, A0A1R3SZK8)
  thiamine phosphate + ATP = thiamine diphosphate + ADP [RHEA:15913]

Not placed at a step:
Member: aminopyrimidine aminohydrolase (EC 3.5.99.2). Genes: PSM36_1775 (A0A1R3T3B8)
  4-amino-5-aminomethyl-2-methylpyrimidine + H2O = 4-amino-5-hydroxymethyl-2-methylpyrimidine + NH4(+) [RHEA:31799]
  thiamine + H2O = 5-(2-hydroxyethyl)-4-methylthiazole + 4-amino-5-hydroxymethyl-2-methylpyrimidine + H(+) [RHEA:17509]
